Lipopolysaccharide biosynthesis in Escherichia coli O127:H6 str. E2348/69

Class: Bacterial outer membrane biogenesis. Proteins placed by automatic annotation (unreviewed entries).

Member: 3-deoxy-manno-octulosonate-8-phosphatase (EC 3.1.3.45). Genes: kdsC (E2348C_3477, B7UJT8)
  3-deoxy-alpha-D-manno-2-octulosonate-8-phosphate + H2O = 3-deoxy-alpha-D-manno-oct-2-ulosonate + phosphate [RHEA:11500]
Member: acyl-Kdo2-lipid IVA acyltransferase (EC 2.3.1.243). Genes: lpxM (E2348C_1980, B7USN2)
  alpha-Kdo-(2->4)-alpha-Kdo-(2->6)-(dodecanoyl)-lipid IVA (E. coli) + tetradecanoyl-[ACP] = alpha-Kdo-(2->4)-alpha-Kdo-(2->6)-lipid A (E. coli) + holo-[ACP] [RHEA:28438]
Member: Kdo2-lipid IVA acyltransferase (EC 2.3.1.241). Genes: lpxL (E2348C_1144, B7UP68)
  dodecanoyl-[ACP] + alpha-Kdo-(2->4)-alpha-Kdo-(2->6)-lipid IVA (E. coli) = alpha-Kdo-(2->4)-alpha-Kdo-(2->6)-(dodecanoyl)-lipid IVA (E. coli) + holo-[ACP] [RHEA:28442]
Member: Kdo2-lipid IVA palmitoleoyltransferase (EC 2.3.1.242). Genes: lpxP (E2348C_2571, B7UG88)
  (9Z)-hexadecenoyl-[ACP] + alpha-Kdo-(2->4)-alpha-Kdo-(2->6)-lipid IVA (E. coli) = (9Z)-hexadecenoyl-(Kdo)2-lipid IVA (E. coli) + holo-[ACP] [RHEA:44012]
Member: Kdo2-lipid A phosphotransferase (EC 2.7.4.29). Genes: yeiU (E2348C_2321, B7UFJ1)
  di-trans,octa-cis-undecaprenyl diphosphate + alpha-Kdo-(2->4)-alpha-Kdo-(2->6)-lipid A (E. coli) = (Kdo)2-lipid A 1-diphosphate + di-trans,octa-cis-undecaprenyl phosphate [RHEA:45468]
